Histidine metabolism in Corynebacterium sputi DSM 45148
Subsystem of EMBL GEMs Corynebacterium sputi DSM 45148, a genome-scale metabolic model of Corynebacterium sputi DSM 45148. It holds 11 reactions and 14 genes.
The model file names no subsystems; reactions are grouped by the subsystem or pathway that their identifiers have in BiGG, VMH, KEGG or MetaCyc, so a group may be only a fragment of its pathway.

1. Allantoate amidinohydrolase  reversible (ALLTAHr), EC 3.5.3.4
   Allantoate + H2O ⇌ (-)-Ureidoglycolate + Urea  (cytosol)
   Genes: WP_027019572.1 or WP_051260241.1

2. Phosphoribosylpyrophosphate synthetase (PRPPS), EC 2.7.6.1
   ATP + Alpha-D-Ribose 5-phosphate ⇌ AMP + H+ + 5-Phospho-alpha-D-ribose 1-diphosphate  (cytosol)
   Genes: WP_027018862.1

3. ATP phosphoribosyltransferase (ATPPRT), EC 2.4.2.17
   ATP + 5-Phospho-alpha-D-ribose 1-diphosphate → Diphosphate + 1-(5-Phosphoribosyl)-ATP  (cytosol)
   Genes: WP_027020158.1

4. Phosphoribosyl-ATP pyrophosphatase (PRATPP), EC 3.6.1.31
   H2O + 1-(5-Phosphoribosyl)-ATP → H+ + Diphosphate + 1-(5-Phosphoribosyl)-AMP  (cytosol)
   Genes: WP_027020159.1

5. Phosphoribosyl-AMP cyclohydrolase (PRAMPC), EC 3.5.4.19
   H2O + 1-(5-Phosphoribosyl)-AMP → 1-(5-Phosphoribosyl)-5-[(5-phosphoribosylamino)methylideneamino]imidazole-4-carboxamide  (cytosol)
   Genes: WP_027020935.1

6. 1-(5-phosphoribosyl)-5-[(5-phosphoribosylamino)methylideneamino)imidazole-4-carboxamide isomerase (PRMICI), EC 5.3.1.16
   1-(5-Phosphoribosyl)-5-[(5-phosphoribosylamino)methylideneamino]imidazole-4-carboxamide ⇌ 5-[(5-phospho-1-deoxyribulos-1-ylamino)methylideneamino]-1-(5-phosphoribosyl)imidazole-4-carboxamide  (cytosol)
   Genes: WP_027020932.1

7. Imidazole-glycerol-3-phosphate synthase (IG3PS), EC 4.1.3.-
   L-Glutamine + 5-[(5-phospho-1-deoxyribulos-1-ylamino)methylideneamino]-1-(5-phosphoribosyl)imidazole-4-carboxamide → 5-Amino-1-(5-Phospho-D-ribosyl)imidazole-4-carboxamide + D-erythro-1-(Imidazol-4-yl)glycerol 3-phosphate + L-Glutamate + H+  (cytosol)
   Genes: WP_027020934.1

8. Imidazoleglycerol-phosphate dehydratase (IGPDH), EC 4.2.1.19
   D-erythro-1-(Imidazol-4-yl)glycerol 3-phosphate → H2O + 3-(Imidazol-4-yl)-2-oxopropyl phosphate  (cytosol)
   Genes: WP_027020929.1

9. Histidinol-phosphate transaminase (HSTPT), EC 2.6.1.9
   L-Glutamate + 3-(Imidazol-4-yl)-2-oxopropyl phosphate → 2-Oxoglutarate + L-Histidinol phosphate  (cytosol)
   Genes: WP_027020273.1 or WP_027020928.1 or WP_034646631.1

10. Histidinol-phosphatase (HISTP), EC 3.1.3.15
   H2O + L-Histidinol phosphate → L-Histidinol + Phosphate  (cytosol)
   Genes: WP_027020650.1

11. Histidinol dehydrogenase (HISTD), EC 1.1.1.23
   H2O + L-Histidinol + 2 NAD+ → 3 H+ + L-Histidine + 2 NADH  (cytosol)
   Genes: WP_027020927.1

Genes: WP_027019572.1, WP_051260241.1, WP_027020158.1, WP_027020927.1, WP_027020650.1, WP_027020273.1, WP_027020928.1, WP_034646631.1, WP_027020934.1, WP_027020929.1, WP_027020935.1, WP_027020159.1, WP_027020932.1, WP_027018862.1